Purine and Pyrimidine Biosynthesis in Loktanella cinnabarina LL 001
Subsystem of EMBL GEMs Loktanella cinnabarina LL 001, a genome-scale metabolic model of Loktanella cinnabarina LL 001. It holds 22 reactions and 20 genes.
The model file names no subsystems; reactions are grouped by the subsystem or pathway that their identifiers have in BiGG, VMH, KEGG or MetaCyc, so a group may be only a fragment of its pathway.

reaction | equation | compartment | EC | gene rule | PMID
ADSS: Adenylosuccinate synthase | L-Aspartate + GTP + IMP -> N6-(1,2-Dicarboxyethyl)-AMP + GDP + 2 H+ + Phosphate | cytosol | 6.3.4.4 | WP_021693858.1 | -
ADSL1r: Adenylsuccinate lyase | N6-(1,2-Dicarboxyethyl)-AMP <-> AMP + Fumarate | cytosol | 4.3.2.2 | WP_021693080.1 | -
ADSL2r: Adenylosuccinate lyase | (S)-2-[5-Amino-1-(5-phospho-D-ribosyl)imidazole-4-carboxamido]succinate <-> 5-Amino-1-(5-Phospho-D-ribosyl)imidazole-4-carboxamide + Fumarate | cytosol | 4.3.2.2 | WP_021693080.1 | -
AICART: Phosphoribosylaminoimidazolecarboxamide formyltransferase | 10-Formyltetrahydrofolate + 5-Amino-1-(5-Phospho-D-ribosyl)imidazole-4-carboxamide <-> 5-Formamido-1-(5-phospho-D-ribosyl)imidazole-4-carboxamide + 5,6,7,8-Tetrahydrofolate | cytosol | 2.1.2.3 | WP_021692317.1 | -
IMPC: IMP cyclohydrolase | H2O + IMP <-> 5-Formamido-1-(5-phospho-D-ribosyl)imidazole-4-carboxamide | cytosol | 3.5.4.10 | WP_021692317.1 | -
GARFT: Phosphoribosylglycinamide formyltransferase | 10-Formyltetrahydrofolate + N1-(5-Phospho-D-ribosyl)glycinamide <-> N2-Formyl-N1-(5-phospho-D-ribosyl)glycinamide + H+ + 5,6,7,8-Tetrahydrofolate | cytosol | 2.1.2.2 | WP_021694897.1 | -
PRFGS: Phosphoribosylformylglycinamidine synthase | ATP + N2-Formyl-N1-(5-phospho-D-ribosyl)glycinamide + L-Glutamine + H2O -> ADP + 2-(Formamido)-N1-(5-phospho-D-ribosyl)acetamidine + L-Glutamate + H+ + Phosphate | cytosol | 6.3.5.3 | WP_045319813.1 | -
PRAIS: Phosphoribosylaminoimidazole synthase | ATP + 2-(Formamido)-N1-(5-phospho-D-ribosyl)acetamidine -> ADP + 5-amino-1-(5-phospho-D-ribosyl)imidazole + 2 H+ + Phosphate | cytosol | 6.3.3.1 | WP_021694898.1 | -
AIRC2: Phosphoribosylaminoimidazole carboxylase | 5-amino-1-(5-phospho-D-ribosyl)imidazole + ATP + Bicarbonate -> 5-phosphoribosyl-5-carboxyaminoimidazole + ADP + H+ + Phosphate | cytosol | 6.3.4.18 | - | -
AIRC3: Phosphoribosylaminoimidazole carboxylase (mutase rxn) | 5-amino-1-(5-phospho-D-ribosyl)imidazole-4-carboxylate <-> 5-phosphoribosyl-5-carboxyaminoimidazole | cytosol | 5.4.99.18 | WP_021692618.1 | -
ASPCT: Aspartate carbamoyltransferase | L-Aspartate + Carbamoyl phosphate -> N-Carbamoyl-L-aspartate + H+ + Phosphate | cytosol | 2.1.3.2 | WP_021693634.1 | -
DHORTS: Dihydroorotase | (S)-Dihydroorotate + H2O <-> N-Carbamoyl-L-aspartate + H+ | cytosol | 3.5.2.3 | WP_021692537.1 or WP_021693635.1 | -
CTPS2: CTP synthase (glutamine) | ATP + L-Glutamine + H2O + UTP -> ADP + CTP + L-Glutamate + 2 H+ + Phosphate | cytosol | 6.3.4.2 | WP_021693860.1 | -
DHORD2: Dihydoorotic acid dehydrogenase (quinone8) | (S)-Dihydroorotate + Ubiquinone-8 -> Orotate + Ubiquinol-8 | cytosol | - | - | -
ORPT: Orotate phosphoribosyltransferase | Orotidine 5'-phosphate + Diphosphate <-> Orotate + 5-Phospho-alpha-D-ribose 1-diphosphate | cytosol | 2.4.2.10 | WP_021692536.1 | -
GLUPRT: Glutamine phosphoribosyldiphosphate amidotransferase | L-Glutamine + H2O + 5-Phospho-alpha-D-ribose 1-diphosphate -> L-Glutamate + Diphosphate + 5-Phospho-beta-D-ribosylamine | cytosol | 2.4.2.14 | WP_021695566.1 | -
PRAGSr: Phosphoribosylglycinamide synthase | ATP + Glycine + 5-Phospho-beta-D-ribosylamine <-> ADP + N1-(5-Phospho-D-ribosyl)glycinamide + H+ + Phosphate | cytosol | 6.3.4.13 | WP_021694898.1 or WP_045319504.1 | -
IMPD: IMP dehydrogenase | H2O + IMP + NAD+ -> H+ + NADH + Xanthosine 5'-phosphate | cytosol | 1.1.1.205 | WP_021695323.1 or WP_045320488.1 | -
GMPS: GMP synthase | ATP + Ammonium + Xanthosine 5'-phosphate -> AMP + GMP + 2 H+ + Diphosphate | cytosol | 6.3.5.2 | WP_021693870.1 | -
GMPS2: GMP synthase | ATP + L-Glutamine + H2O + Xanthosine 5'-phosphate -> AMP + L-Glutamate + GMP + 2 H+ + Diphosphate | cytosol | 6.3.5.2 | WP_021693870.1 or WP_021694874.1 | -
OMPDC: Orotidine-5'-phosphate decarboxylase | H+ + Orotidine 5'-phosphate -> CO2 + UMP | cytosol | 4.1.1.23 | WP_021694984.1 | -
PRASCSi: Phosphoribosylaminoimidazolesuccinocarboxamide synthase | 5-amino-1-(5-phospho-D-ribosyl)imidazole-4-carboxylate + L-Aspartate + ATP -> (S)-2-[5-Amino-1-(5-phospho-D-ribosyl)imidazole-4-carboxamido]succinate + ADP + H+ + Phosphate | cytosol | 6.3.2.6 | WP_021694222.1 | -

Genes: WP_021693080.1, WP_021693858.1, WP_021692317.1, WP_021692618.1, WP_021693634.1, WP_021693860.1, WP_021692537.1, WP_021693635.1, WP_021694897.1, WP_021695566.1, WP_021693870.1, WP_021694874.1, WP_021695323.1, WP_045320488.1, WP_021694984.1, WP_021692536.1, WP_021694898.1, WP_045319504.1, WP_021694222.1, WP_045319813.1